Organism: Klenkia taihuensis. Proteins placed by automatic annotation (unreviewed entries).

Other members. Genes: SAMN05661030_2619 (A0A1I1Q657)

Pathway: L-phenylalanine degradation (amino-acid degradation) in Klenkia taihuensis.
